CMP-3-deoxy-D-manno-octulosonate biosynthesis

Organism: Zea mays B73
Source: MaizeGDB_E2P2_B73 E2P2 pathway table (computationally predicted pathway/genome database)

Identifier: PWY-1269
Synonyms: CMP-Kdo biosynthesis I
Pathway class: CMP-3-deoxy-D-manno-octulosonate Biosynthesis
Linked pathways: CMP-3-deoxy-β-D-manno-octulosonate -> Kdo transfer to lipid IVA I
Evidence in the reference record: experimental

Summary (from the reference record of this pathway):
This pathway is almost identical to CMP-KDO biosynthesis II (from D-arabinose 5-phosphate), were it not for the first step (D-arabinose 5-phosphate ← D-ribulose 5-phosphate) which has not been shown to exist in plants yet. The existence of a potential arabinose 5-phosphate isomerase has however been postulated, and a gene sharing sequence homology with the E. coli gene (kdsD) encoding this enzyme has been brought forward [PMID 15070398].

Steps:
1. D-ribulose 5-phosphate => aldehydo-D-arabinose 5-phosphate (EC 5.3.1.13; DARAB5PISOM-RXN)
   enzyme: arabinose-5-phosphate isomerase, encoded by Zm00001eb207770, Zm00001eb232580
2. aldehydo-D-arabinose 5-phosphate <=> D-arabinofuranose 5-phosphate (RXN-16804; spontaneous)
3. D-arabinofuranose 5-phosphate + H2O + phosphoenolpyruvate => 3-deoxy-D-manno-octulosonate 8-phosphate + phosphate (EC 2.5.1.55; KDO-8PSYNTH-RXN)
   enzyme: 3-deoxy-8-phosphooctulonate synthase, encoded by Zm00001eb138330
4. 3-deoxy-D-manno-octulosonate 8-phosphate + H2O => 3-deoxy-α-D-manno-2-octulosonate + phosphate (EC 3.1.3.45; KDO-8PPHOSPHAT-RXN)
   no enzyme is linked to this step in the database
5. 3-deoxy-α-D-manno-2-octulosonate + CTP => CMP-3-deoxy-β-D-manno-octulosonate + diphosphate (EC 2.7.7.38; CPM-KDOSYNTH-RXN)
   enzyme: 3-deoxy-manno-octulosonate cytidylyltransferase, encoded by Zm00001eb343610

Genes (4): Zm00001eb207770, Zm00001eb232580, Zm00001eb138330, Zm00001eb343610
